Pathway: DNA replication - Xenia sp. Carnegie-2017 (soft corals)
KEGG pathway xen03030
Organism: Xenia sp. Carnegie-2017 (soft corals) (Eukaryotes > Animals > other Eumetazoa > Cnidarians)
Derived from the reference map by orthology, which does not show that the pathway is active here.
Only part of this genome's gene assignments is listed here.
Class: Genetic Information Processing > Replication and repair

A complex network of interacting proteins and enzymes is required for DNA replication. Generally, DNA replication follows a multistep enzymatic pathway. At the DNA replication fork, a DNA helicase (DnaB or MCM complex) precedes the DNA synthetic machinery and unwinds the duplex parental DNA in cooperation with the SSB or RPA. On the leading strand, replication occurs continuously in a 5 to 3 direction, whereas on the lagging strand, DNA replication occurs discontinuously by synthesis and joining of short Okazaki fragments. In prokaryotes, the leading strand replication apparatus consists of a DNA polymerase (pol III core), a sliding clamp (beta), and a clamp loader (gamma delta complex). The DNA primase (DnaG) is needed to form RNA primers. Normally, during replication of the lagging-strand DNA template, an RNA primer is removed either by an RNase H or by the 5 to 3 exonuclease activity of DNA pol I, and the DNA ligase joins the Okazaki fragments. In eukaryotes, three DNA polymerases (alpha, delta, and epsilon) have been identified. DNA primase forms a permanent complex with DNA polymerase alpha. PCNA and RFC function as a clamp and a clamp loader. FEN 1 and RNase H1 remove the RNA from the Okazaki fragments and DNA ligase I joins the DNA.

## Genes
124441329: LOW QUALITY PROTEIN: DNA replication licensing factor mcm5-A-like [K02209; EC 5.6.2.3]
124446728: DNA replication licensing factor MCM7 [K02210; EC 5.6.2.3]
124437016: DNA replication licensing factor MCM4 [K02212; EC 5.6.2.3]
124445775: DNA polymerase alpha subunit A [K02320; EC 2.7.7.7]
124441706: DNA polymerase alpha subunit B [K02321]
124445709: DNA polymerase epsilon subunit 1 [K02324; EC 2.7.7.7]
124451507: DNA polymerase epsilon subunit 2 [K02325; EC 2.7.7.7]
124439233: DNA polymerase epsilon subunit 3-like [K02326; EC 2.7.7.7]
124455482: DNA polymerase delta subunit 1 [K02327; EC 2.7.7.7]
124445455: DNA polymerase delta subunit 2 [K02328]
124433835: DNA replication licensing factor mcm2-like [K02540; EC 5.6.2.3]
124433506: zygotic DNA replication licensing factor mcm3-like [K02541; EC 5.6.2.3]
124440407: DNA replication licensing factor MCM6 [K02542; EC 5.6.2.3]
124451048: DNA primase large subunit [K02685]
124438566: single-strand DNA-binding protein [K03111]
124444631: ribonuclease HI [K03469; EC 3.1.26.4]
124446342: DNA polymerase delta subunit 3 [K03504]
124433776: DNA polymerase delta subunit 4 [K03505]
124439949: DNA polymerase epsilon subunit 4 [K03506; EC 2.7.7.7]
124437597: flap endonuclease-1 [K04799; EC 3.1.-.-]
124453770: proliferating cell nuclear antigen [K04802]
124434634: replication factor A1 [K07466]
124439882: replication factor A3 [K10740]
124451981: DNA replication ATP-dependent helicase/nuclease Dna2 [K10742; EC 5.6.2.3, 3.1.-.-]
124448911: ribonuclease H2 subunit A [K10743; EC 3.1.26.4]
124447560: ribonuclease H2 subunit B [K10744]
124449552: DNA ligase 1 [K10747; EC 6.5.1.1, 6.5.1.6, 6.5.1.7]
124433331: replication factor C subunit 1 [K10754]
124445796: replication factor C subunit 4-like [K10755]
124434933: replication factor C subunit 5-like isoform X1 [K10756]
124445087: replication factor C subunit 3-like [K10756]
